C5-Branched dibasic acid metabolism - Vibrio chagasii YSX05
KEGG pathway vcg00660
Organism: Vibrio chagasii YSX05
The steps and any description are KEGG's general ones. This genome's genes are matched to them by orthology.
Only part of this genome's gene assignments is listed here.
Class: Metabolism > Carbohydrate metabolism

Reactions:
Pyruvate => (S)-2-Acetolactate. (S)-2-Acetolactate + CO2 <=> 2 Pyruvate (R00226, EC 2.2.1.6). Catalysed by acetolactate synthase I/III small subunit: ilvN (L0991_11460).
Itaconate <=> Itaconyl-CoA. ATP + Itaconate + CoA <=> ADP + Orthophosphate + Itaconyl-CoA (R02404, EC 6.2.1.5). Catalysed by succinyl-CoA synthetase alpha subunit: sucD (L0991_02040); succinyl-CoA synthetase beta subunit: sucC (L0991_02035).
